Coenzyme metabolism > tetrapyrrol biosynthesis > protoporphyrin IX formation > protoporphyrinogen IX oxidase
Fragaria vesca, MapMan bin assignment (PLAZA 5.0)

Identifier: 7.12.4.3
Parent bin: Coenzyme metabolism > tetrapyrrol biosynthesis > protoporphyrin IX formation

Genes assigned to this bin (1):
- FvH4_1g26170
